A KEGG organism pathway
Organism: Fomitiporia mediterranea (Eukaryotes > Fungi > Basidiomycetes > Agaricomycetes)
Projected from a reference pathway through KEGG orthologs, so not all of it need apply to this organism.

[Reactions]
L-Aspartate => 4-Phospho-L-aspartate. ATP + L-Aspartate <=> ADP + 4-Phospho-L-aspartate (R00480, EC 2.7.2.4). Catalysed by aspartate kinase: FOMMEDRAFT_165962.
Sulfate => Adenylyl sulfate. ATP + Sulfate <=> Diphosphate + Adenylyl sulfate (R00529, EC 2.7.7.4). Catalysed by sulfate adenylyltransferase: FOMMEDRAFT_146642.

[Other genes on the map]
FOMMEDRAFT_89545: aspartate-semialdehyde dehydrogenase [K00133; EC 1.2.1.11]

This pathway is Monobactam biosynthesis - Fomitiporia mediterranea.
KEGG pathway fme00261
Class: Metabolism > Biosynthesis of other secondary metabolites
